Protoheme biosynthesis in Epichloe festucae Fl1

Class: Porphyrin-containing compound metabolism. Proteins placed by automatic annotation (unreviewed entries).

Sub-pathway: protoheme from protoporphyrin-IX
Step 1 of 1: protoporphyrin ferrochelatase (EC 4.98.1.1). Genes: C2857_004190 (A0A7U3SMI2)
  heme b + 2 H(+) = protoporphyrin IX + Fe(2+) [RHEA:22584]
